Organism: Cardamine hirsuta
Source: MapMan bin assignment (PLAZA 5.0)

Genes assigned to this bin (1):
- CARHR258160

MapMan bin: Cell cycle organisation > organellar DNA replication > genome stability maintenance > RecA-activity effector (RadA)
Identifier: 13.5.8.4
Parent bin: Cell cycle organisation > organellar DNA replication > genome stability maintenance
